MapMan bin: Cell cycle organisation > mitosis and meiosis > metaphase to anaphase transition > Anaphase-Promoting Complex/Cyclosome (APC/C)-dependent ubiquitination > APC/C E3 ubiquitin protein ligase complex > catalytic core subcomplex > component APC11
Species: Lolium perenne
Database: MapMan bin assignment (PLAZA 5.0)
Identifier: 13.3.3.1.1.3.3
Parent bin: Cell cycle organisation > mitosis and meiosis > metaphase to anaphase transition > Anaphase-Promoting Complex/Cyclosome (APC/C)-dependent ubiquitination > APC/C E3 ubiquitin protein ligase complex > catalytic core subcomplex

Genes assigned to this bin (1):
- V3.Lp_chr4_0G22110
